Cell cycle organisation > cell cycle control > cyclin-dependent regulation > cyclin activities > cyclin (CYCJ)
Medicago truncatula, MapMan bin assignment (PLAZA 5.0)

Identifier: 13.1.1.1.6
Parent bin: Cell cycle organisation > cell cycle control > cyclin-dependent regulation > cyclin activities

Genes assigned to this bin (1):
- Medtr1g038820
